Ectoine biosynthesis in Brevibacterium picturae

Class: Amine and polyamine biosynthesis. Proteins placed by automatic annotation (unreviewed entries).

Sub-pathway: L-ectoine from L-aspartate 4-semialdehyde
Step 1 of 3: diaminobutyrate--2-oxoglutarate transaminase (EC 2.6.1.76). Genes: SAMN04489751_1439 (A0A1H1Q5Y2)
  L-2,4-diaminobutanoate + 2-oxoglutarate = L-aspartate 4-semialdehyde + L-glutamate [RHEA:11160]
Step 2 of 3: diaminobutyrate acetyltransferase (EC 2.3.1.178). Genes: ectA (SAMN04489751_1440, A0A1H1Q6P7)
  L-2,4-diaminobutanoate + acetyl-CoA = (2S)-4-acetamido-2-aminobutanoate + CoA + H(+) [RHEA:16901]
Step 3 of 3: ectoine synthase (EC 4.2.1.108). Genes: ectC (SAMN04489751_1438, A0A1H1Q6I1)
  (2S)-4-acetamido-2-aminobutanoate = L-ectoine + H2O [RHEA:17281]
